Coenzyme metabolism > molybdenum cofactor biosynthesis > molybdopterin biosynthesis > molybdopterin synthase complex
Oryza sativa Kitaake, MapMan bin assignment (PLAZA 5.0)

Identifier: 7.1.2.2
Parent bin: Coenzyme metabolism > molybdenum cofactor biosynthesis > molybdopterin biosynthesis
Child terms with annotated genes: Coenzyme metabolism > molybdenum cofactor biosynthesis > molybdopterin biosynthesis > molybdopterin synthase complex > catalytic component CNX6 (1); Coenzyme metabolism > molybdenum cofactor biosynthesis > molybdopterin biosynthesis > molybdopterin synthase complex > sulfur carrier component CNX7 (1)

Coenzyme metabolism > molybdenum cofactor biosynthesis > molybdopterin biosynthesis > molybdopterin synthase complex > catalytic component CNX6 (1):
- OsKitaake02g033200

Coenzyme metabolism > molybdenum cofactor biosynthesis > molybdopterin biosynthesis > molybdopterin synthase complex > sulfur carrier component CNX7 (1):
OsKitaake02g208900
